Target: INO80E
Organism: Homo sapiens
Evidence: text mining, prediction, high-throughput screens or automatic expansion of pathway diagrams; not curated as such by hand
Identifier: Q8NBZ0
Protein name: INO80 complex subunit E

Text-mined or predicted regulation:
- Transcription factors without a cited paper, each regulates transcription of INO80E: CTCF, E2F1, EGR1, ESR1, ETS1, FOXP1, MITF, STAT1 [PAZAR, DoRothEA confidence D]; HINFP, HMGN3, SP4 [ReMap, DoRothEA confidence D]